A pathway in Equus caballus.

How the pathway is wired:
- EPO -> EPOR
- PTPRU -| JAK2
- JAK2 -> P; P (2xSTAT1 complex)
- P (GRB2:RAF1:SOS1:IRS2:JAK2:IRS1:RASA1 complex) -> MAP2K1
- P -> P; P (STAT5B:STAT5A complex)
- SOCS1:CISH complex -| JAK2
- P -> P; P (2xSTAT3 complex)

Members (26): EPOR, JAK2, SRC, PIK3CG, GRB2, EPO, SHC1, PDK1, STAT1, MAPK3, MAP2K1, MAP2K2, AKT1, MAPK1, SOCS1, STAT5B, CISH, STAT5A, STAT3, PTPRC, PTPRU, RAF1, SOS1, IRS2, IRS1, RASA1

This is the pathway: EPO receptor signaling
Organism: Equus caballus. WikiPathways WP581.
This pathway was inferred from Homo sapiens pathway WP581.gpml (WP581_r137892) with a 97.0% conversion rate.
Classified as: oxidative phosphorylation pathway; erythropoietin signaling pathway

The erythropoietin receptor is a 66 kDa peptide and is a member of the cytokine receptor family. The receptor is tyrosine phosphorylated upon binding by erythropoietin and associates with and activates the tyrosine kinase, JAK2, which activates different intracellular pathways including: Ras/MAP kinase, phosphatidylinositol 3-kinase and STAT transcription factors. The stimulated erythropoietin receptor appears to have a role in erythroid cell survival. Defects in the erythropoietin receptor may produce erythroleukemia and familial erythrocytosis. Source: Wikipedia

This pathway is based on ScienceSlides.

Proteins on this pathway have targeted assays available via the CPTAC Assay Portal

References:
- Lacombe C et al. (1999) The molecular biology of erythropoietin. Nephrol Dial Transplant. PMID 10334664
- Zhu Y et al. (1994) The molecular physiology of erythropoietin and the erythropoietin receptor. Curr Opin Hematol. PMID 9371269